Amino acid metabolism > biosynthesis > aspartate family > aspartate-derived amino acids > methionine
Oryza brachyantha, MapMan bin assignment (PLAZA 5.0)

Identifier: 4.1.2.2.6
Parent bin: Amino acid metabolism > biosynthesis > aspartate family > aspartate-derived amino acids
Child terms with annotated genes: Amino acid metabolism > biosynthesis > aspartate family > aspartate-derived amino acids > methionine > transsulfuration pathway (4); Amino acid metabolism > biosynthesis > aspartate family > aspartate-derived amino acids > methionine > L-homocysteine S-methyltransferase activities (2); Amino acid metabolism > biosynthesis > aspartate family > aspartate-derived amino acids > methionine > S-methylmethionine cycle (5); Amino acid metabolism > biosynthesis > aspartate family > aspartate-derived amino acids > methionine > salvage pathway (8)

Amino acid metabolism > biosynthesis > aspartate family > aspartate-derived amino acids > methionine > transsulfuration pathway (4):
- OB06G14570
- LOC102709311 (probable cystathionine gamma-synthase 2)
- OB03G28450
- OB10G17060

Amino acid metabolism > biosynthesis > aspartate family > aspartate-derived amino acids > methionine > L-homocysteine S-methyltransferase activities (2):
- LOC102706616 (5-methyltetrahydropteroyltriglutamate--homocysteine methyltransferase 1)
- OB03G35730

Amino acid metabolism > biosynthesis > aspartate family > aspartate-derived amino acids > methionine > S-methylmethionine cycle (5):
LOC102705053 LOC102715708 LOC102718131 LOC102720634 OB05G10410

Amino acid metabolism > biosynthesis > aspartate family > aspartate-derived amino acids > methionine > salvage pathway (8):
LOC102702761, LOC102708989, LOC102715061, OB01G10080, OB03G14700, OB10G18020, OB10G18030, OB11G15420
